Helicobacter pylori NCTC13345

Carbohydrate-active enzymes of this genome, by CAZy family (locus or protein name [GenBank protein]).
Taxonomy ID: 210
Lineage: cellular organisms; Bacteria; Pseudomonadati; Campylobacterota; Epsilonproteobacteria; Campylobacterales; Helicobacteraceae; Helicobacter
Glycoside Hydrolases (GH) in 3 proteins; GlycosylTransferases (GT) in 28 proteins; Carbohydrate Esterases (CE) in 1 proteins; Carbohydrate-Binding Modules (CBM) in 1 proteins

GH23 (1): NCTC13345_00634 (SlT) [VEJ22969.1]
GH23+CBM50 (1): NCTC13345_00139 (DniR) [VEJ22499.1]
GH33 (1): NCTC13345_00703 [VEJ23036.1]
GT2 (1): NCTC13345_00267 (WbyL) [VEJ22617.1]
GT4 (1): NCTC13345_00505 (CapJ) [VEJ22846.1]
GT8 (6): NCTC13345_00804 (RfaJ) (fragment) [VEJ23137.1]; NCTC13345_00432 [VEJ22780.1]; NCTC13345_00366 (Rfaj2) (fragment) [VEJ22716.1]; NCTC13345_00431 [VEJ22779.1]; NCTC13345_00323 [VEJ22673.1]; NCTC13345_01544 [VEJ23854.1]
GT9 (4): NCTC13345_01031 [VEJ23358.1]; NCTC13345_01398 [VEJ23712.1]; NCTC13345_01205 (RfaC) [VEJ23529.1]; NCTC13345_01301 (WaaF) [VEJ23623.1]
GT10 (2): NCTC13345_00463 [VEJ22808.1]; NCTC13345_00628 [VEJ22963.1]
GT11 (2): NCTC13345_00258 (fragment) [VEJ22608.1]; NCTC13345_00259 (fragment) [VEJ22609.1]
GT19 (1): NCTC13345_01004 (LpxB) [VEJ23331.1]
GT25 (4): NCTC13345_00662 [VEJ22997.1]; NCTC13345_00661 [VEJ22996.1]; NCTC13345_00967 (Lex1) [VEJ23295.1]; NCTC13345_00945 [VEJ23273.1]
GT28 (1): NCTC13345_01265 (MurG) [VEJ23588.1]
GT30 (1): NCTC13345_00543 (WaaA) [VEJ22882.1]
GT51 (1): NCTC13345_00684 (PonA) [VEJ23019.1]
GT82 (1): NCTC13345_00376 [VEJ22726.1]
GT119 (1): NCTC13345_00127 (FtsW) [VEJ22487.1]
GT121 (1): NCTC13345_01078 [VEJ23404.1]
GTnc (1): NCTC13345_01153 (fragment) [VEJ23477.1]
CE11 (1): NCTC13345_01090 (LpxC) [VEJ23416.1]